Dimethylallyl diphosphate biosynthesis in Arcanobacterium bovis

Class: Isoprenoid biosynthesis. Proteins placed by automatic annotation (unreviewed entries).

Sub-pathway: dimethylallyl diphosphate from (2E)-4-hydroxy-3-methylbutenyl diphosphate
Step 1 of 1: 4-hydroxy-3-methylbut-2-enyl diphosphate reductase (EC 1.17.7.4). Genes: ispH (EZJ44_00680, A0A4Q9V437)
  isopentenyl diphosphate + 2 oxidized [2Fe-2S]-[ferredoxin] + H2O = (2E)-4-hydroxy-3-methylbut-2-enyl diphosphate + 2 reduced [2Fe-2S]-[ferredoxin] + 2 H(+) [RHEA:24488]
  dimethylallyl diphosphate + 2 oxidized [2Fe-2S]-[ferredoxin] + H2O = (2E)-4-hydroxy-3-methylbut-2-enyl diphosphate + 2 reduced [2Fe-2S]-[ferredoxin] + 2 H(+) [RHEA:24825]
